Glycerol degradation via glycerol kinase pathway in Simkania negevensis Z

Class: Polyol metabolism. Proteins placed by automatic annotation (unreviewed entries).

Sub-pathway: sn-glycerol 3-phosphate from glycerol
Step 1 of 1: glycerol kinase (EC 2.7.1.30). Genes: glpK (SNE_A13540, F8L8T8)
  glycerol + ATP = sn-glycerol 3-phosphate + ADP + H(+) [RHEA:21644]
